Organism: Staphylococcus shinii. Proteins placed by automatic annotation (unreviewed entries).

Sub-pathway: (S)-tetrahydrodipicolinate from L-aspartate
Step 1 of 4: aspartate kinase (EC 2.7.2.4). Genes: BU112_06520 (A0A418IFV9), BU112_05585 (A0A418IGC0)
  L-aspartate + ATP = 4-phospho-L-aspartate + ADP [RHEA:23776]
Step 2 of 4: aspartate-semialdehyde dehydrogenase (EC 1.2.1.11). Genes: asd (BU112_06515, A0A418IFV0)
  L-aspartate 4-semialdehyde + phosphate + NADP(+) = 4-phospho-L-aspartate + NADPH + H(+) [RHEA:24284]
Step 3 of 4: 4-hydroxy-tetrahydrodipicolinate synthase (EC 4.3.3.7). Genes: dapA (BU112_10040, A0A418IE46), dapA (BU112_06510, A0A418IG27)
  L-aspartate 4-semialdehyde + pyruvate = (2S,4S)-4-hydroxy-2,3,4,5-tetrahydrodipicolinate + H2O + H(+) [RHEA:34171]
Step 4 of 4: 4-hydroxy-tetrahydrodipicolinate reductase (EC 1.17.1.8). Genes: dapB (BU112_06505, A0A418IFY3)
  (S)-2,3,4,5-tetrahydrodipicolinate + NAD(+) + H2O = (2S,4S)-4-hydroxy-2,3,4,5-tetrahydrodipicolinate + NADH + H(+) [RHEA:35323]
  (S)-2,3,4,5-tetrahydrodipicolinate + NADP(+) + H2O = (2S,4S)-4-hydroxy-2,3,4,5-tetrahydrodipicolinate + NADPH + H(+) [RHEA:35331]

Sub-pathway: L-lysine from DL-2,6-diaminopimelate
Step 1 of 1: diaminopimelate decarboxylase (EC 4.1.1.20). Genes: lysA (BU112_06485, A0A418IFU4)
  meso-2,6-diaminopimelate + H(+) = L-lysine + CO2 [RHEA:15101]

Sub-pathway: LL-2,6-diaminopimelate from (S)-tetrahydrodipicolinate (acetylase route)
Step 1 of 3: tetrahydrodipicolinate N-acetyltransferase (EC 2.3.1.89). Genes: dapD (BU112_06500, A0A418IFY1)
  (S)-2,3,4,5-tetrahydrodipicolinate + acetyl-CoA + H2O = L-2-acetamido-6-oxoheptanedioate + CoA [RHEA:13085]

Sub-pathway: LL-2,6-diaminopimelate from (S)-tetrahydrodipicolinate (succinylase route)
Step 3 of 3: succinyl-diaminopimelate desuccinylase (EC 3.5.1.18). Genes: BU112_10275 (A0A418IE04), BU112_01965 (A0A418IIE6), BU112_01805 (A0A418IIJ5)
  N-succinyl-(2S,6S)-2,6-diaminopimelate + H2O = (2S,6S)-2,6-diaminopimelate + succinate [RHEA:22608]

Pathway: L-lysine biosynthesis via DAP pathway (amino-acid biosynthesis) in Staphylococcus shinii.
